Type II secretion/Type IV pili in Geminocystis herdmanii PCC 6308

Genome GCF_000332235.1 (Cyanobacteriota); 15 of 27 orthologous groups present.

- FimT, Type IV pilus assembly protein FimT or FimU (COG4970): SYN6308_RS03185 (WP_017292987.1, 183 aa)
- GspE, Type II secretion system/type IV pilus assembly ATPase GspE/PulE/PilB (COG2804): SYN6308_RS03885 (WP_017293122.1, 683 aa)
- GspF, Type II secretion system/type IV pilus membrane platform protein GspF/PulF/PilC (COG1459): SYN6308_RS16785 (WP_017295610.1, 404 aa)
- GspL, Type II secretion system/type IV pilus alignment protein GspL/PulL/PilM (COG4972): SYN6308_RS02910 (WP_017292932.1, 370 aa)
- GspM, Type II secretion system/type IV pilus alignment protein GspM/PulM/PilN (COG3166): SYN6308_RS02915 (WP_017292933.1, 281 aa)
- GspO, Type II secretion system/type IV prepilin peptidase GspO/PulO/PilD (COG1989): SYN6308_RS03315 (WP_017293012.1, 267 aa)
- GspO, Type II secretion system/type IV prepilin peptidase GspO/PulO/PilD (COG2165): SYN6308_RS07265 (WP_017293776.1, 171 aa), SYN6308_RS21740 (WP_017293274.1, 258 aa)
- ComE, Type II secretion system/DNA uptake membrane channel ComE/HofQ (COG4796): SYN6308_RS02925 (WP_017292935.1, 771 aa)
- PulJ, Type II secretion system protein PulJ/XcpW (COG4795): SYN6308_RS05570 (WP_017293450.1, 245 aa)
- PilO, Type II secretion system/type IV pilus alignment protein PilO (COG3167): SYN6308_RS02920 (WP_017292934.1, 255 aa)
- PilE, Type IV pilus minor pilin/pseudopilin PilE (COG4968): SYN6308_RS25750 (WP_017293777.1, 170 aa)
- PilF, Type IV pilus assembly pilotin PilF, contains TPR repeats (COG3063): SYN6308_RS19570 (WP_017296154.1, 245 aa)
- PilT, Type IV pilus retraction ATPase PilT/PilU (COG2805): SYN6308_RS09685 (WP_017294243.1, 528 aa), SYN6308_RS16780 (WP_017295609.1, 370 aa)
- PilV, Type IV pilus minor pilin/pseudopilin PilV (COG4967): SYN6308_RS03190 (WP_017292988.1, 182 aa), SYN6308_RS04660 (WP_083879522.1, 148 aa)
- PilW, Type IV pilus minor pilin/pseudopilin PilW (COG4966): SYN6308_RS04655 (WP_017293272.1, 308 aa)
Not found in this genome: EpsS (COG6003), GspC (COG3031), GspD (COG1450), GspN (COG6001), GspS (COG6002), FimV (COG3170), PilA (COG4969), PilJ (COG6004), PilX (COG4726), PilY1 (COG3419), PilX2 (COG6006), PilY2 (COG6005)
